AGORA2 Paeniclostridium sordellii R26833: Reactions with no subsystem
Organism: Paeniclostridium sordellii R26833
1 reaction.

1. bio1
   0.0030965 10-Formyltetrahydrofolate + 0.0030965 2-Demethylmenaquinone 8 + 0.0030965 5-Methyltetrahydrofolate + 0.0030965 acyl carrier protein + 0.025011 Peptidoglycan polymer (n subunits) + 0.0030965 Adenosylcobalamin + 0.42793 L-alanine + 0.0030965 S-Adenosyl-L-methionine + 0.2467 L-arginine + 0.20083 L-asparagine + 0.20083 L-aspartate + 40.1102 ATP + 0.0030965 calcium(2+) + 0.0030965 Chloride + 0.010648 cardiolipin (tetraoctadecanoyl, n-C18:0) + 0.010648 cardiolipin (14-methyl-hexadecanoyl, anteiso-C17) + 0.010648 cardiolipin (15-methyl-hexadecanoyl, iso-C17) + 0.0030965 CoA + 0.0030965 Co2+ + 0.084104 CTP + 0.0030965 Cu2+ + 0.076147 L-cysteine + 0.023307 dATP + 0.0087413 dCTP + 0.0087413 dGTP + DNA replication + 0.023307 dTTP + 0.0030965 FAD + 0.0030965 Fe2+ + 0.0030965 Fe3+ + 0.21909 L-glutamine + 0.21909 L-glutamate + 0.50987 Glycine + 0.001806 glycerol teichoic acid (n=45), linked, unsubstituted + 0.001806 glycerol teichoic acid (n=45), linked, D-ala substituted + 0.001806 glycerol teichoic acid (n=45), linked, glucose substituted + 0.0030965 Reduced glutathione + 0.13541 GTP + 35.5403 H2O + 0.079264 L-histidine + 0.2418 L-isoleucine + 0.0030965 potassium + 0.37539 L-leucine + 0.28544 L-lysine + 0.1278 L-methionine + 0.0030965 magnesium + 0.0030965 Mn2+ + 0.0030965 Menaquinone 8 + 0.0030965 NAD+ + 0.0030965 NADP+ + 0.010648 phosphatidylethanolamine (dioctadecanoyl, n-C18:0) + 0.010648 Phosphatidylethanolamine (14-methyl-hexadecanoyl, anteiso-C17) + 0.010648 Phosphatidylethanolamine (15-methyl-hexadecanoyl, iso-C17) + 0.010648 Phosphatidylglycerol (dioctadecanoyl, n-C18:0) + 0.010648 Phosphatidylglycerol (14-methyl-hexadecanoyl, anteiso-C17) + 0.010648 Phosphatidylglycerol (15-methyl-hexadecanoyl, iso-C17) + 0.15452 L-phenylalanine + 0.0030965 Protoheme + 0.18435 L-proline + Protein biosynthesis + 0.0030965 Putrescine + 0.0030965 Pyridoxal 5-phosphate + 0.0030965 Ubiquinone-8 + 0.0030965 Riboflavin + RNA transcription + 0.17946 L-serine + 0.0030965 Siroheme + 0.0030965 sulfate + 0.0030965 Spermidine + 0.001885 minor teichoic acid (acetylgalactosamine glucose phosphate, n=30) + 0.0030965 5,6,7,8-Tetrahydrofolate + 0.0030965 Thiamine diphosphate + 0.21107 L-threonine + 0.047202 L-tryptophan + 0.12068 L-tyrosine + 0.025011 Undecaprenyl diphosphate + 0.090832 UTP + 0.35223 L-valine + 0.0030965 Zinc => 0.025011 Peptidoglycan polymer (n-1 subunits) + 40 ADP + 0.0030965 apoprotein + Produced biomass + 0.0030965 Cobinamide + 0.0030965 5,6-Dimethylbenzimidazole + 40 H+ + 39.9969 phosphate + 0.48462 Diphosphate  (cytoplasm)